Organism: Citrus clementina
Source: MapMan bin assignment (PLAZA 5.0)

Genes assigned to this bin (1):
- LOC18031622 (DNA-directed RNA polymerases II, IV and V subunit 9A)

MapMan bin: RNA biosynthesis > DNA-dependent RNA polymerase (Pol) complexes > Pol I-V shared regulatory components > subunit 9
Identifier: 15.1.6.7
Parent bin: RNA biosynthesis > DNA-dependent RNA polymerase (Pol) complexes > Pol I-V shared regulatory components
